Organism: Arachis hypogaea. Proteins placed by automatic annotation (unreviewed entries).

Sub-pathway: L-homoserine from L-aspartate
Step 1 of 3: aspartate kinase (EC 2.7.2.4). Genes: Ahy_B08g089247 (A0A444XX24), Ahy_B06g084527 (A0A444YS48), Ahy_A06g029498 (A0A445CTJ3)
  L-aspartate + ATP = 4-phospho-L-aspartate + ADP [RHEA:23776]
Step 1 of 3: aspartate kinase (EC 2.7.2.4); homoserine dehydrogenase (EC 1.1.1.3). Genes: Ahy_B03g061776 (A0A444ZRY5), Ahy_B03g068763 (A0A445AAT5)
  L-aspartate + ATP = 4-phospho-L-aspartate + ADP [RHEA:23776]
  L-homoserine + NADP(+) = L-aspartate 4-semialdehyde + NADPH + H(+) [RHEA:15761]
Step 2 of 3: aspartate-semialdehyde dehydrogenase (EC 1.2.1.11). Genes: Ahy_B03g062443 (A0A444ZU59), Ahy_A03g010781 (A0A445DNJ6)
  L-aspartate 4-semialdehyde + phosphate + NADP(+) = 4-phospho-L-aspartate + NADPH + H(+) [RHEA:24284]
Step 3 of 3: homoserine dehydrogenase (EC 1.1.1.3). Genes: Ahy_B05g076004 (A0A444Z2C7), Ahy_A05g022449 (A0A445D0N3)
  L-homoserine + NADP(+) = L-aspartate 4-semialdehyde + NADPH + H(+) [RHEA:15761]

Sub-pathway: L-methionine from L-homocysteine (MetE route)
Step 1 of 1: 5-methyltetrahydropteroyltriglutamate--homocysteine S-methyltransferase (EC 2.1.1.14). Genes: Ahy_B10g106140 (A0A444X9V2), Ahy_B06g084100 (A0A444YQY9), Ahy_A10g047134 (A0A445B1R3), Ahy_A06g029153 (A0A445CSG3)
  5-methyltetrahydropteroyltri-L-glutamate + L-homocysteine = tetrahydropteroyltri-L-glutamate + L-methionine [RHEA:21196]

Pathway: L-methionine biosynthesis via de novo pathway (amino-acid biosynthesis) in Arachis hypogaea.
